Tetrahydrofolylpolyglutamate biosynthesis in Sinocyclocheilus anshuiensis

Class: Cofactor biosynthesis. Proteins placed by automatic annotation (unreviewed entries).

Member: tetrahydrofolate synthase (EC 6.3.2.17). Genes: fpgs (A0A671R944)
  (6S)-5,6,7,8-tetrahydrofolyl-(gamma-L-Glu)(n) + L-glutamate + ATP = (6S)-5,6,7,8-tetrahydrofolyl-(gamma-L-Glu)(n+1) + ADP + phosphate + H(+) [RHEA:10580]
